Organism: Anacardium occidentale
Source: CashewCyc enzyme list, placed on PMN pathways by enzyme name (computationally predicted pathway/genome database)

Reactions in order:
1. dehydroascorbate + 2 glutathione => L-ascorbate + glutathione disulfide (EC 1.8.5.1)
   enzyme: dehydroascorbate reductase, encoded by Anaoc.0670s0002, Anaoc.0007s0813, Anaoc.1060s0003, Anaoc.0001s0014, Anaoc.0011s0892, Anaoc.0019s0291, Anaoc.0018s0674, Anaoc.0016s1173, Anaoc.0011s0713
   follows step 4
2. 2 L-ascorbate + hydrogen peroxide + 2 H+ => 2 monodehydroascorbate radical + 2 H2O (EC 1.11.1.11)
   enzyme: L-ascorbate peroxidase, encoded by Anaoc.0592s0014, Anaoc.0020s0249, Anaoc.0009s0758, Anaoc.0017s0115, Anaoc.0012s0345, Anaoc.1242s0001, Anaoc.0003s1332, Anaoc.0011s0383, Anaoc.0001s1025, Anaoc.0936s0010, Anaoc.0010s1020, Anaoc.0013s0031, Anaoc.0005s1251, Anaoc.0719s0008, Anaoc.0009s0964
   follows step 3
3. H+ + 2 monodehydroascorbate radical + NADPH => 2 L-ascorbate + NADP+ + 2 H+ (EC 1.6.5)
   no enzyme is linked to this step in the database
4. 2 monodehydroascorbate radical => L-ascorbate + dehydroascorbate + 2 H+ (spontaneous)
   follows step 2

Genes (24): Anaoc.0670s0002, Anaoc.0007s0813, Anaoc.1060s0003, Anaoc.0001s0014, Anaoc.0011s0892, Anaoc.0019s0291, Anaoc.0018s0674, Anaoc.0016s1173, Anaoc.0011s0713, Anaoc.0592s0014, Anaoc.0020s0249, Anaoc.0009s0758, Anaoc.0017s0115, Anaoc.0012s0345, Anaoc.1242s0001, Anaoc.0003s1332, Anaoc.0011s0383, Anaoc.0001s1025, Anaoc.0936s0010, Anaoc.0010s1020, Anaoc.0013s0031, Anaoc.0005s1251, Anaoc.0719s0008, Anaoc.0009s0964

Pathway name: ascorbate glutathione cycle

Identifier: PWY-2261
Synonyms: hydrogen peroxide detoxification
Pathway class: Reactive Oxygen Species Degradation
Evidence in the reference record: computational

Summary (from the reference record of this pathway):
Many metabolic processes, including respiration, photosynthetic electron transport and oxidation of glycolate in photorespiration, generate active oxygen species such as singleton oxygen and hydrogen peroxide. The toxic singleton oxygen and hydrogen peroxide can damage membrane lipids and certain enzymes and thus interrupt the cell function. The ascorbate-glutathione cycle scavenges hydrogen peroxide. In this cycle, ascorbate and glutathione are not consumed. They transfer reducing power from NADPH and reduce hydrogen peroxide to H2O. Hydrogen peroxide is reduced to H2O by ascorbate peroxidase using ascorbate, which generates monodehydroascorbate. Monodehydroascorbate is a radical. It can be reduced to ascorbate by monodehydroascorbate reductase. If not reduced rapidly, monodehydroascorbate is disproportionated into ascorbate and dehydroascorbate. Dehydroascorbate is reduced to ascorbate by dehydroascorbate reductase using reduced glutathione as the reducing agent. Oxidized glutathione is in-turn reduced by glutathione reductase using NADPH. The ascorbate-glutathione cycle presents in at least four different subcellular locations including the cytosol, chloroplast, mitochondrion and peroxisome. Studies of the Arabidopsis enzymes of the pathway show that the same set of enzymes, including ascorbate peroxidase, monodehydroascorbate reductase and glutathione reductase, are dual targeted to chloroplast and mitochondrion[PMID 12954611].
